Cofactor and Prosthetic Group Biosynthesis in Altererythrobacter dongtanensis KCTC 22672
Subsystem of EMBL GEMs Altererythrobacter dongtanensis KCTC 22672, a genome-scale metabolic model of Altererythrobacter dongtanensis KCTC 22672. It holds 121 reactions and 90 genes.
The model file names no subsystems; reactions are grouped by the subsystem or pathway that their identifiers have in BiGG, VMH, KEGG or MetaCyc, so a group may be only a fragment of its pathway.

1. 4-amino-4-deoxychorismate synthase (ADCS), EC 2.6.1.85
   Chorismate + L-Glutamine → 4-amino-4-deoxychorismate + L-Glutamate  (cytosol)
   Genes: WP_067675355.1

2. 4-aminobenzoate synthase (ADCL), EC 4.1.3.38
   4-amino-4-deoxychorismate → 4-Aminobenzoate + H+ + Pyruvate  (cytosol)
   Genes: WP_067675355.1 or WP_067680679.1

3. Dihydropteroate synthase (DHPS2), EC 2.5.1.15
   4-Aminobenzoate + 6-hydroxymethyl-dihydropterin pyrophosphate → Dihydropteroate + Diphosphate  (cytosol)
   Genes: WP_067678264.1

4. Dihydrofolate synthase (DHFS), EC 6.3.2.17
   ATP + Dihydropteroate + L-Glutamate → ADP + 7,8-Dihydrofolate + H+ + Phosphate  (cytosol)
   Genes: WP_067677727.1

5. Dihydrofolate reductase (DHFR), EC 1.5.1.3
   7,8-Dihydrofolate + H+ + NADPH ⇌ NADP+ + 5,6,7,8-Tetrahydrofolate  (cytosol)
   Genes: WP_067676197.1

6. 1-deoxy-D-xylulose 5-phosphate synthase (DXPS), EC 2.2.1.7
   Glyceraldehyde 3-phosphate + H+ + Pyruvate → CO2 + 1-deoxy-D-xylulose 5-phosphate  (cytosol)

7. 1-deoxy-D-xylulose reductoisomerase (DXPRIi), EC 1.1.1.267
   1-deoxy-D-xylulose 5-phosphate + H+ + NADPH → 2-C-methyl-D-erythritol 4-phosphate + NADP+  (cytosol)
   Genes: WP_067680768.1

8. 2-C-methyl-D-erythritol 4-phosphate cytidylyltransferase (MEPCT), EC 2.7.7.60
   2-C-methyl-D-erythritol 4-phosphate + CTP + H+ → 4-(cytidine 5'-diphospho)-2-C-methyl-D-erythritol + Diphosphate  (cytosol)
   Genes: WP_067679719.1

9. 4-(cytidine 5'-diphospho)-2-C-methyl-D-erythritol kinase (CDPMEK), EC 2.7.1.148
   4-(cytidine 5'-diphospho)-2-C-methyl-D-erythritol + ATP → 2-phospho-4-(cytidine 5'-diphospho)-2-C-methyl-D-erythritol + ADP + H+  (cytosol)
   Genes: WP_067680078.1

10. 2-C-methyl-D-erythritol 2,4-cyclodiphosphate synthase (MECDPS), EC 4.6.1.12
   2-phospho-4-(cytidine 5'-diphospho)-2-C-methyl-D-erythritol → 2-C-methyl-D-erythritol 2,4-cyclodiphosphate + CMP  (cytosol)
   Genes: WP_067679719.1

11. 2C-methyl-D-erythritol 2,4 cyclodiphosphate dehydratase (MECDPDH2)
   2-C-methyl-D-erythritol 2,4-cyclodiphosphate + NADH → 1-hydroxy-2-methyl-2-(E)-butenyl 4-diphosphate + H2O + NAD+  (cytosol)
   Genes: WP_067677295.1

12. 1-hydroxy-2-methyl-2-(E)-butenyl 4-diphosphate reductase (dmpp) (DMPPS), EC 1.17.1.2
   H+ + 1-hydroxy-2-methyl-2-(E)-butenyl 4-diphosphate + NADH → Dimethylallyl diphosphate + H2O + NAD+  (cytosol)
   Genes: WP_067680364.1 or WP_067681415.1

13. Dimethylallyltranstransferase (DMATT), EC 2.5.1.1
   Dimethylallyl diphosphate + Isopentenyl diphosphate → Geranyl diphosphate + Diphosphate  (cytosol)
   Genes: WP_067679567.1

14. Geranyltranstransferase (GRTT), EC 2.5.1.10
   Geranyl diphosphate + Isopentenyl diphosphate → Farnesyl diphosphate + Diphosphate  (cytosol)
   Genes: WP_067679567.1 or WP_067681328.1

15. Heme O synthase (HEMEOS), EC 2.5.1.-
   Farnesyl diphosphate + H2O + Protoheme → Heme O + Diphosphate  (cytosol)
   Genes: WP_067678339.1

16. Octaprenyl pyrophosphate synthase (OCTDPS), EC 2.5.1.90
   Farnesyl diphosphate + 5 Isopentenyl diphosphate → All-trans-Octaprenyl diphosphate + 5 Diphosphate  (cytosol)
   Genes: WP_067681042.1

17. 1,4-dihydroxy-2-naphthoate octaprenyltransferase (DHNAOT)
   1,4-Dihydroxy-2-naphthoate + All-trans-Octaprenyl diphosphate → 2-Demethylmenaquinone 8 + CO2 + H+ + Diphosphate  (cytosol)

18. S-adenosylmethione:2-demethylmenaquinone methyltransferase (AMMQT8_2)
   2-Demethylmenaquinone 8 + S-Adenosyl-L-methionine → S-Adenosyl-L-homocysteine + H+ + Menaquinone 8  (cytosol)
   Genes: WP_067682784.1

19. L-aspartate oxidase (ASPO4)
   L-Aspartate + Menaquinone 8 → H+ + Iminoaspartate + Menaquinol 8  (cytosol)
   Genes: WP_067676372.1

20. Quinolinate synthase (QULNS), EC 2.5.1.72
   Dihydroxyacetone phosphate + Iminoaspartate → 2 H2O + Phosphate + Quinolinate  (cytosol)
   Genes: WP_067676947.1

21. Nicotinate-nucleotide diphosphorylase (carboxylating) (NNDPR), EC 2.4.2.19
   2 H+ + 5-Phospho-alpha-D-ribose 1-diphosphate + Quinolinate → CO2 + Nicotinate D-ribonucleotide + Diphosphate  (cytosol)
   Genes: WP_067676011.1

22. 1,4-dihydroxy-2-naphthoate octaprenyltransferase (DHNAOT4), EC 2.5.1.74
   1,4-Dihydroxy-2-naphthoate + H+ + All-trans-Octaprenyl diphosphate → 2-Demethylmenaquinol 8 + CO2 + Diphosphate  (cytosol)

23. S-adenosylmethione:2-demthylmenaquinole methyltransferase (menaquinone 8) (AMMQLT8), EC 2.1.1.163
   2-Demethylmenaquinol 8 + S-Adenosyl-L-methionine → S-Adenosyl-L-homocysteine + H+ + Menaquinol 8  (cytosol)
   Genes: WP_067680006.1 or WP_067681596.1 or WP_067682784.1

24. Undecaprenyl diphosphate synthase (UDCPDPS), EC 2.5.1, 2.5.1.31, 2.5.1.
   Farnesyl diphosphate + 8 Isopentenyl diphosphate → 8 Diphosphate + Undecaprenyl diphosphate  (cytosol)
   Genes: WP_067680772.1

25. 1-hydroxy-2-methyl-2-(E)-butenyl 4-diphosphate reductase (ipdp) (IPDPS), EC 1.17.1.2
   H+ + 1-hydroxy-2-methyl-2-(E)-butenyl 4-diphosphate + NADH → H2O + Isopentenyl diphosphate + NAD+  (cytosol)
   Genes: WP_067680364.1 or WP_067681415.1

26. Pyridoxine 5'-phosphate synthase (PDX5PS)
   1-deoxy-D-xylulose 5-phosphate + NAD+ + O-Phospho-4-hydroxy-L-threonine → CO2 + H+ + 2 H2O + NADH + Pyridoxine 5'-phosphate + Phosphate  (cytosol)

27. Pyridoxine 5'-phosphate oxidase (PDX5POi), EC 1.4.3.5
   O2 + Pyridoxine 5'-phosphate → Hydrogen peroxide + Pyridoxal 5'-phosphate  (cytosol)
   Genes: WP_067675579.1

28. D-alanine transaminase (ALATA_D2)
   D-Alanine + Pyridoxal 5'-phosphate → Pyridoxamine 5'-phosphate + Pyruvate  (cytosol)
   Genes: WP_067679622.1

29. Pyridoxamine 5'-phosphate oxidase (PYAM5PO), EC 1.4.3.5
   H2O + O2 + Pyridoxamine 5'-phosphate → Hydrogen peroxide + Ammonium + Pyridoxal 5'-phosphate  (cytosol)
   Genes: WP_067675579.1

30. Alanine transaminase (ALATA_L2)
   L-Alanine + Pyridoxal 5'-phosphate → Pyridoxamine 5'-phosphate + Pyruvate  (cytosol)
   Genes: WP_067679622.1

31. Thiazole phosphate synthesis (THZPSN3)
   ATP + Dehydroglycine + 1-deoxy-D-xylulose 5-phosphate + H+ + IscS with bound sulfur + NADPH → 4-Methyl-5-(2-phosphoethyl)-thiazole + AMP + CO2 + 2 H2O + IscS sulfur acceptor protein + NADP+ + Diphosphate  (cytosol)

32. Thiamine-phosphate diphosphorylase (TMPPP), EC 2.5.1.3
   2-Methyl-4-amino-5-hydroxymethylpyrimidine diphosphate + 4-Methyl-5-(2-phosphoethyl)-thiazole + H+ → Diphosphate + Thiamin monophosphate  (cytosol)
   Genes: WP_084001713.1

33. Thiamine-phosphate kinase (TMPK), EC 2.7.4.16
   ATP + Thiamin monophosphate → ADP + Thiamine diphosphate  (cytosol)
   Genes: WP_084001748.1

34. Acidphosphatase (THMDP), EC 3.1.3.2
   2 H2O + Thiamine diphosphate → H+ + 2 Phosphate + Thiamin  (cytosol)

35. ISC Cysteine desulfuration (ICYSDS)
   L-Cysteine + IscS sulfur acceptor protein → L-Alanine + IscS with bound sulfur  (cytosol)
   Genes: WP_067678227.1 or WP_067682297.1

36. Gamma-glutamylcysteine synthetase (GLUCYS), EC 6.3.2.2
   ATP + L-Cysteine + L-Glutamate → ADP + Gamma-L-Glutamyl-L-cysteine + H+ + Phosphate  (cytosol)

37. Glutathione synthetase (GTHS), EC 6.3.2.3
   ATP + Gamma-L-Glutamyl-L-cysteine + Glycine → ADP + Reduced glutathione + H+ + Phosphate  (cytosol)
   Genes: WP_067679285.1

38. Formaldehyde glutathione ligase (spontaneous) (FALGTHLs), EC 4.4.1.22
   Formaldehyde + Reduced glutathione ⇌ Hydroxymethylglutathione  (cytosol)
   Genes: none (spontaneous)

39. Formaldehyde dehydrogenase (FALDH2), EC 1.1.1, 1.1.1.284
   Hydroxymethylglutathione + NAD+ ⇌ S-Formylglutathione + H+ + NADH  (cytosol)
   Genes: WP_067675004.1

40. S-Formylglutathione hydralase (SFGTHi), EC 3.1.2.12
   S-Formylglutathione + H2O → Formate + Reduced glutathione + H+  (cytosol)

41. Glutathione oxidoreductase (GTHOr), EC 1.8.1.7
   Oxidized glutathione + H+ + NADPH ⇌ 2 Reduced glutathione + NADP+  (cytosol)
   Genes: WP_067679007.1

42. Glutamyl-tRNA synthetase (GLUTRS), EC 6.1.1.24
   ATP + L-Glutamate + TRNA (Glu) → AMP + L-Glutamyl-tRNA(Glu) + Diphosphate  (cytosol)
   Genes: WP_067675158.1 or WP_067676510.1 or WP_067679864.1

43. Glutamyl-tRNA reductase (GLUTRR), EC 1.2.1.70
   L-Glutamyl-tRNA(Glu) + H+ + NADPH → L-Glutamate 1-semialdehyde + NADP+ + TRNA (Glu)  (cytosol)

44. Glutamate-1-semialdehyde aminotransferase (G1SAT), EC 5.4.3.8
   L-Glutamate 1-semialdehyde ⇌ 5-Amino-4-oxopentanoate  (cytosol)

45. Porphobilinogen synthase (PPBNGS), EC 4.2.1.24
   2 5-Amino-4-oxopentanoate → H+ + 2 H2O + Porphobilinogen  (cytosol)
   Genes: WP_067675759.1

46. Hydroxymethylbilane synthase (HMBS), EC 4.3.1.8
   H2O + 4 Porphobilinogen → Hydroxymethylbilane + 4 Ammonium  (cytosol)
   Genes: WP_067682608.1

47. Uroporphyrinogen-III synthase (UPP3S), EC 4.2.1.75
   Hydroxymethylbilane → H2O + Uroporphyrinogen III  (cytosol)
   Genes: WP_067678079.1

48. Uroporphyrinogen methyltransferase (UPP3MT), EC 2.1.1.107
   2 S-Adenosyl-L-methionine + Uroporphyrinogen III → 2 S-Adenosyl-L-homocysteine + Dihydrosirohydrochlorin + H+  (cytosol)
   Genes: WP_067678079.1

49. Sirohydrochlorin dehydrogenase (NAD) (SHCHD2), EC 1.3.1.76
   Dihydrosirohydrochlorin + NAD+ → H+ + NADH + Sirohydrochlorin  (cytosol)
   Genes: WP_067678079.1

50. Sirohydrochlorin ferrochelatase (SHCHF), EC 4.99.1.4
   Fe2+ + Sirohydrochlorin → 3 H+ + Siroheme  (cytosol)
   Genes: WP_067678079.1

51. Uroporphyrinogen decarboxylase (uroporphyrinogen III) (UPPDC1), EC 4.1.1.37
   4 H+ + Uroporphyrinogen III → 4 CO2 + Coproporphyrinogen III  (cytosol)
   Genes: WP_067675843.1

52. Coproporphyrinogen oxidase (O2 required) (CPPPGO), EC 1.3.3.3
   Coproporphyrinogen III + 2 H+ + O2 → 2 CO2 + 2 H2O + Protoporphyrinogen IX  (cytosol)
   Genes: WP_067678532.1 or WP_067680289.1

53. Protoporphyrinogen oxidase (aerobic) (PPPGO), EC 1.3.3.4
   1.5 O2 + Protoporphyrinogen IX → 3 H2O + Protoporphyrin  (cytosol)
   Genes: WP_067675100.1 or WP_084001528.1

54. Ferrochelatase (FCLT), EC 4.99.1.1
   Fe2+ + Protoporphyrin → 2 H+ + Protoheme  (cytosol)
   Genes: WP_067674965.1

55. Oxygen Independent coproporphyrinogen-III oxidase (CPPPGO2), EC 1.3.99.22
   2 S-Adenosyl-L-methionine + Coproporphyrinogen III → 2 CO2 + 2 5'-Deoxyadenosine + 2 L-Methionine + Protoporphyrinogen IX  (cytosol)
   Genes: WP_067677185.1 or WP_067680289.1

56. 5'-deoxyadenosine nuclosidase (5DOAN)
   5'-Deoxyadenosine + H2O → 5'-deoxyribose + Adenine  (cytosol)

57. O-Phospho-4-hydroxy-L-threonine:2-oxoglutarate aminotransferase (OHPBAT), EC 2.6.1.52
   L-Glutamate + 2-Oxo-3-hydroxy-4-phosphobutanoate ⇌ 2-Oxoglutarate + O-Phospho-4-hydroxy-L-threonine  (cytosol)

58. 4-Hydroxy-L-threonine synthase (4HTHRS), EC 4.2.3.1
   H2O + O-Phospho-4-hydroxy-L-threonine → 4-Hydroxy-L-threonine + Phosphate  (cytosol)
   Genes: WP_067678353.1

59. 4-Hydroxy-L-threonine kinase (4HTHRK), EC 2.7.1
   4-Hydroxy-L-threonine + ATP → ADP + H+ + O-Phospho-4-hydroxy-L-threonine  (cytosol)

60. 4-amino-2-methyl-5-phosphomethylpyrimidine synthetase (AMPMS)
   5-amino-1-(5-phospho-D-ribosyl)imidazole + H2O → 4-Amino-2-methyl-5-phosphomethylpyrimidine + 2 Formate + 4 H+  (cytosol)
   Genes: WP_067681304.1

61. Phosphomethylpyrimidine kinase (PMPK), EC 2.7.4.7
   4-Amino-2-methyl-5-phosphomethylpyrimidine + ATP → 2-Methyl-4-amino-5-hydroxymethylpyrimidine diphosphate + ADP  (cytosol)
   Genes: WP_084001713.1

62. 4-amino-2-methyl-5-phosphomethylpyrimidine synthetase (AMPMS2)
   5-amino-1-(5-phospho-D-ribosyl)imidazole + H2O + NAD+ → 4-Amino-2-methyl-5-phosphomethylpyrimidine + 2 Formate + 3 H+ + NADH  (cytosol)
   Genes: WP_067681304.1

63. Aspartate 1-decarboxylase (ASP1DC), EC 4.1.1.15
   L-Aspartate + H+ → Beta-Alanine + CO2  (cytosol)
   Genes: WP_067679359.1

64. Pantothenate synthase (PANTS), EC 6.3.2.1
   Beta-Alanine + ATP + (R)-Pantoate → AMP + H+ + (R)-Pantothenate + Diphosphate  (cytosol)
   Genes: WP_067676160.1

65. Pantothenate kinase (PNTK), EC 2.7.1.33
   ATP + (R)-Pantothenate → D-4'-Phosphopantothenate + ADP + H+  (cytosol)
   Genes: WP_067679893.1

66. Phosphopantothenate-cysteine ligase (PPNCL2), EC 6.3.2.5
   D-4'-Phosphopantothenate + CTP + L-Cysteine → N-((R)-4-Phosphopantothenoyl)-L-cysteine + CMP + H+ + Diphosphate  (cytosol)
   Genes: WP_067681717.1

67. Phosphopantothenoylcysteine decarboxylase (PPCDC), EC 4.1.1.36
   N-((R)-4-Phosphopantothenoyl)-L-cysteine + H+ → CO2 + Pantetheine 4'-phosphate  (cytosol)
   Genes: WP_067681717.1

68. Pantetheine-phosphate adenylyltransferase (PTPATi), EC 2.7.7.3
   ATP + H+ + Pantetheine 4'-phosphate → Dephospho-CoA + Diphosphate  (cytosol)
   Genes: WP_067679569.1

69. Dephospho-CoA kinase (DPCOAK), EC 2.7.1.24
   ATP + Dephospho-CoA → ADP + CoA + H+  (cytosol)
   Genes: WP_067675855.1

70. L-aspartate oxidase (ASPO3)
   L-Aspartate + Ubiquinone-8 → H+ + Iminoaspartate + Ubiquinol-8  (cytosol)
   Genes: WP_067676372.1

71. L-aspartate oxidase (ASPO5), EC 1.5.99
   L-Aspartate + Fumarate → H+ + Iminoaspartate + Succinate  (cytosol)
   Genes: WP_067676372.1

72. L-aspartate oxidase (ASPO6), EC 1.4.3.16
   L-Aspartate + O2 → H+ + Hydrogen peroxide + Iminoaspartate  (cytosol)
   Genes: WP_067676372.1

73. Biotin synthase (ala-L producing) (BTS2)
   L-Cysteine + Dethiobiotin → L-Alanine + Biotin + 2 H+  (cytosol)
   Genes: WP_067679036.1

74. Biotin synthase (BTS3r), EC 2.8.1.6
   Dethiobiotin + 2 Sulfur ⇌ Biotin + Hydrogen sulfide  (cytosol)

75. Biotin synthase (BTS4), EC 2.8.1.6
   S-Adenosyl-L-methionine + Dethiobiotin + Sulfur → Biotin + 5'-Deoxyadenosine + H+ + L-Methionine  (cytosol)
   Genes: WP_067679036.1

76. 3,4-Dihydroxy-2-butanone-4-phosphate synthase (DB4PS), EC 4.1.99.12
   D-Ribulose 5-phosphate → 3,4-dihydroxy-2-butanone 4-phosphate + Formate + H+  (cytosol)
   Genes: WP_067674736.1 or WP_067678309.1 or WP_084001506.1

77. Riboflavin synthase (RBFSa), EC 2.5.1.78
   4-(1-D-Ribitylamino)-5-aminouracil + 3,4-dihydroxy-2-butanone 4-phosphate → 6,7-Dimethyl-8-(1-D-ribityl)lumazine + 2 H2O + Phosphate  (cytosol)
   Genes: WP_067679679.1 or (WP_067679679.1 and WP_067681712.1)

78. Riboflavin synthase (RBFSb), EC 2.5.1.9
   2 6,7-Dimethyl-8-(1-D-ribityl)lumazine → 4-(1-D-Ribitylamino)-5-aminouracil + Riboflavin  (cytosol)
   Genes: WP_067679679.1 or WP_067681712.1 or (WP_067679679.1 and WP_067681712.1)

79. Riboflavin kinase (RBFK), EC 2.7.1.26
   ATP + Riboflavin → ADP + FMN + H+  (cytosol)
   Genes: WP_084001550.1

80. FMN adenylyltransferase (FMNAT), EC 2.7.7.2
   ATP + FMN + H+ → FAD + Diphosphate  (cytosol)
   Genes: WP_084001550.1

81. FMN reductase (FMNRx), EC 1.5.1.42
   FMN + H+ + NADH → Reduced FMN + NAD+  (cytosol)
   Genes: WP_067676942.1

82. Erythrose 4-phosphate dehydrogenase (E4PD), EC 1.2.1.72
   D-Erythrose 4-phosphate + H2O + NAD+ ⇌ 4-Phospho-D-erythronate + 2 H+ + NADH  (cytosol)
   Genes: WP_067679395.1

83. Erythronate 4-phosphate (4per) dehydrogenase (PERD), EC 1.1.1.290
   4-Phospho-D-erythronate + NAD+ ⇌ H+ + NADH + 2-Oxo-3-hydroxy-4-phosphobutanoate  (cytosol)

84. GDP diphosphokinase (GDPDPK), EC 2.7.6.5
   ATP + GDP → AMP + H+ + Guanosine 3',5'-bis(diphosphate)  (cytosol)
   Genes: WP_067678544.1

85. Guanosine-3',5'-bis(diphosphate) 3'-diphosphatase (PPGPPDP), EC 3.1.7.2
   H2O + Guanosine 3',5'-bis(diphosphate) → GDP + Diphosphate  (cytosol)

86. Glutathione hydralase (periplasmic) (GTHRDHpp), EC 3.4.19, 3.4.19.13
   Reduced glutathione + H2O → Cys-Gly + L-Glutamate  (periplasm)
   Genes: WP_067681615.1

87. GTP cyclohydrolase I (GTPCI), EC 3.5.4.16
   GTP + H2O → 2-Amino-4-hydroxy-6-(erythro-1,2,3-trihydroxypropyl)dihydropteridine triphosphate + Formate + H+  (cytosol)
   Genes: WP_067679082.1 or WP_067682276.1

88. Dihydroneopterin triphosphate pyrophosphatase (DNTPPA), EC 3.6.1.67
   2-Amino-4-hydroxy-6-(erythro-1,2,3-trihydroxypropyl)dihydropteridine triphosphate + H2O → Dihydroneopterin monophosphate + H+ + Diphosphate  (cytosol)
   Genes: WP_067677189.1 or WP_067679076.1 or WP_067681832.1 or WP_067682350.1 or WP_074428305.1

89. Dihydroneopterin monophosphate dephosphorylase (DNMPPA), EC 3.6.1.-
   Dihydroneopterin monophosphate + H2O → Dihydroneopterin + Phosphate  (cytosol)
   Genes: WP_067677189.1 or WP_067681345.1 or WP_067681832.1 or WP_074428305.1

90. Dihydroneopterin aldolase reversible (DHNPA2r), EC 4.1.2.25
   Dihydroneopterin ⇌ 6-hydroxymethyl dihydropterin + Glycolaldehyde  (cytosol)
   Genes: WP_067678794.1

91. 6-hydroxymethyl-dihydropterin pyrophosphokinase (HPPK2), EC 2.7.6.3
   6-hydroxymethyl dihydropterin + ATP → 6-hydroxymethyl-dihydropterin pyrophosphate + AMP + H+  (cytosol)
   Genes: WP_067674937.1

92. GTP cyclohydrolase II (25drapp) (GTPCII2), EC 3.5.4.25
   GTP + 3 H2O → 2,5-Diamino-6-(ribosylamino)-4-(3H)-pyrimidinone 5'-phosphate + Formate + 2 H+ + Diphosphate  (cytosol)
   Genes: WP_067678309.1 or WP_084001506.1

93. Diaminohydroxyphosphoribosylaminopryrimidine deaminase (25drapp) (DHPPDA2), EC 3.5.4.26
   2,5-Diamino-6-(ribosylamino)-4-(3H)-pyrimidinone 5'-phosphate + H+ + H2O → 5-Amino-6-(5'-phosphoribosylamino)uracil + Ammonium  (cytosol)
   Genes: WP_084001938.1

94. 5-amino-6-(5-phosphoribosylamino)uracil reductase (APRAUR), EC 1.1.1.193
   5-Amino-6-(5'-phosphoribosylamino)uracil + H+ + NADPH → 5-Amino-6-(5'-phosphoribitylamino)uracil + NADP+  (cytosol)
   Genes: WP_084001938.1

95. Pyrimidine phosphatase (PMDPHT), EC 3.1.3.-
   5-Amino-6-(5'-phosphoribitylamino)uracil + H2O → 4-(1-D-Ribitylamino)-5-aminouracil + Phosphate  (cytosol)

96. GTP diphosphokinase (GTPDPK), EC 2.7.6.5
   ATP + GTP → AMP + Guanosine 3'-diphosphate 5'-triphosphate + H+  (cytosol)
   Genes: WP_067678544.1

97. Guanosine 3'-diphosphate 5'-triphosphate 3'-diphosphatase (GDPTPDP), EC 3.1.7.2
   Guanosine 3'-diphosphate 5'-triphosphate + H2O → GTP + Diphosphate  (cytosol)

98. Hydroxyethylthiazole kinase (HETZK), EC 2.7.1.50
   4-Methyl-5-(2-hydroxyethyl)-thiazole + ATP → 4-Methyl-5-(2-phosphoethyl)-thiazole + ADP + H+  (cytosol)

99. Hydroxymethylpyrimidine kinase (ATP) (HMPK1), EC 2.7.1.49
   4-Amino-5-hydroxymethyl-2-methylpyrimidine + ATP → 4-Amino-2-methyl-5-phosphomethylpyrimidine + ADP + H+  (cytosol)
   Genes: WP_084001713.1

100. Isochorismate synthase (ICHORS), EC 5.4.4.2
   Chorismate ⇌ Isochorismate  (cytosol)

101. Lipoyl(octanoyl) transferase (LIPOCT)
   H+ + Octanoyl-ACP (n-C8:0ACP) → Acyl carrier protein + Octanoate (protein bound)  (cytosol)
   Genes: WP_067682064.1

102. Lipoate synthase (LIPOS)
   [4Fe-4S] iron-sulfur cluster + 2 S-Adenosyl-L-methionine + H+ + NAD+ + Octanoate (protein bound) → [2Fe-2S] iron-sulfur cluster + 2 5'-Deoxyadenosine + 2 Fe2+ + Lipoate (protein bound) + 2 L-Methionine + NADH  (cytosol)
   Genes: WP_067679731.1

103. Biotin synthase (BTS5)
   [2Fe-2S] iron-sulfur cluster + S-Adenosyl-L-methionine + Dethiobiotin → [2Fe-1S] desulfurated iron-sulfur cluster + Biotin + 5'-Deoxyadenosine + H+ + L-Methionine  (cytosol)
   Genes: WP_067679036.1

104. SUF [2Fe-2S] regeneration (S2FE2SR)
   [2Fe-1S] desulfurated iron-sulfur cluster + ATP + H2O + SufBCD scaffold complex + SufSE with bound sulfur → ADP + 5 H+ + Phosphate + SufBCD with bound [2Fe-2S] cluster + SufSE sulfur acceptor complex  (cytosol)
   Genes: WP_067675946.1 and WP_067675961.1 and WP_067675964.1 and WP_067677041.1 and WP_084001531.1

105. SUF [2Fe-2S] Synthesis II (S2FE2SS2)
   ATP + FADH2 + 2 Fe2+ + H2O + SufBCD with bound [2Fe-2S] cluster + 2 SufSE with bound sulfur → ADP + FAD + 7 H+ + Phosphate + SufBCD with two bound [2Fe-2S] clusters + 2 SufSE sulfur acceptor complex  (cytosol)

106. SUF [4Fe-4S] Reduction (S4FE4SR)
   FADH2 + 2 H+ + SufBCD with two bound [2Fe-2S] clusters → FAD + SufBCD with bound [4Fe-4S] cluster  (cytosol)
   Genes: WP_067675946.1 and WP_067675961.1 and WP_084001531.1

107. SUF [4Fe-4S] Transfer (S4FE4ST)
   4 H+ + SufBCD with bound [4Fe-4S] cluster → [4Fe-4S] iron-sulfur cluster + SufBCD scaffold complex  (cytosol)
   Genes: WP_067675946.1 and WP_067675961.1 and WP_067675970.1 and WP_084001531.1

108. SUF Cysteine desulfuration (SCYSDS)
   L-Cysteine + SufSE sulfur acceptor complex → L-Alanine + SufSE with bound sulfur  (cytosol)
   Genes: WP_067675964.1 and WP_067677041.1

109. SUF [2Fe-2S] Transfer (S2FE2ST)
   4 H+ + SufBCD with bound [2Fe-2S] cluster → [2Fe-2S] iron-sulfur cluster + SufBCD scaffold complex  (cytosol)
   Genes: WP_067675946.1 and WP_067675961.1 and WP_067675970.1 and WP_084001531.1

110. 3-methyl-2-oxobutanoate hydroxymethyltransferase (MOHMT), EC 2.1.2.11
   3-Methyl-2-oxobutanoate + H2O + 5,10-Methylenetetrahydrofolate → 2-Dehydropantoate + 5,6,7,8-Tetrahydrofolate  (cytosol)
   Genes: WP_067679451.1

111. 2-dehydropantoate 2-reductase (DPR), EC 1.1.1.169
   2-Dehydropantoate + H+ + NADPH → NADP+ + (R)-Pantoate  (cytosol)

112. NAD diphosphatase (NADDP), EC 3.6.1.9
   H2O + NAD+ → AMP + 2 H+ + NMN  (cytosol)
   Genes: WP_067679148.1 or WP_084001913.1

113. Nicotinamide-nucleotide adenylyltransferase (NMNAT), EC 2.7.7.18
   ATP + H+ + NMN → NAD+ + Diphosphate  (cytosol)

114. NAD kinase (NADK), EC 2.7.1.23
   ATP + NAD+ → ADP + H+ + NADP+  (cytosol)
   Genes: WP_084001781.1

115. Pyridoxal kinase (PYDXK), EC 2.7.1.35
   ATP + Pyridoxal → ADP + H+ + Pyridoxal 5'-phosphate  (cytosol)

116. Ribosylnicotinamide kinase (RNMK), EC 2.7.1.22
   ATP + N Ribosylnicotinamide C11H15N2O5 → ADP + H+ + NMN  (cytosol)
   Genes: WP_084001917.1

117. O-succinylbenzoate-CoA synthase (SUCBZS), EC 4.2.1.113
   2-Succinyl-6-hydroxy-2,4-cyclohexadiene-1-carboxylate → H2O + O-Succinylbenzoate  (cytosol)

118. O-succinylbenzoate-CoA ligase (SUCBZL), EC 6.2.1.26
   ATP + CoA + O-Succinylbenzoate → AMP + Diphosphate + O-Succinylbenzoyl-CoA  (cytosol)
   Genes: WP_067680591.1

119. 1,4-dihydroxy-2-napthoyl-CoA synthase (DHNCOAS)
   H+ + O-Succinylbenzoyl-CoA → 1,4-dihydroxy-2-napthoyl-CoA + H2O  (cytosol)

120. 1,4-dihydroxy-2-napthoyl-CoA thioesterase (DHNCOAT)
   1,4-dihydroxy-2-napthoyl-CoA + H2O → CoA + 1,4-Dihydroxy-2-naphthoate + H+  (cytosol)
   Genes: WP_067678478.1

121. Tyrosine lyase (TYRL), EC 4.1.99.19
   S-Adenosyl-L-methionine + NADPH + L-Tyrosine → P-Cresol + 5'-Deoxyadenosine + Dehydroglycine + H+ + L-Methionine + NADP+  (cytosol)
   Genes: WP_074428263.1